L-kynurenine degradation in Drosophila grimshawi

Class: Amino-acid degradation. Proteins placed by automatic annotation (unreviewed entries).

Other members. Genes: Dgri\GH19404 (Dgri_GH19404, B4JG29)
